One subsystem of EMBL GEMs Streptoalloteichus hindustanus DSM 44523, a genome-scale metabolic model of Streptoalloteichus hindustanus DSM 44523: 4 reactions and 2 genes.
The model file names no subsystems; reactions are grouped by the subsystem or pathway that their identifiers have in BiGG, VMH, KEGG or MetaCyc, so a group may be only a fragment of its pathway.

- O2 + 3-4-Dihydroxyphenylacetate → H+ + 2-Hydroxy-5-carboxymethylmuconate-Semialdehyde in the cytosol. 3 4 dihydroxyphenylacetate 2 3 dioxygenase (EC 1.13.11.15), no gene assigned.
- H2O + NAD+ + 2-Hydroxy-5-carboxymethylmuconate-Semialdehyde → 2 H+ + NADH + 5-Carboxymethyl-2-hydroxymuconate in the cytosol. 4 carboxy 2 hydroxymuconate 6 semialdehyde dehydrogenase (EC 1.2.1.60), encoded by WP_073479587.1.
- 5-Carboxymethyl-2-hydroxymuconate → 5-Carboxy-2-oxohept-3-enedioate in the cytosol. 5 carboxymethyl 2 hydroxymuconate delta isomerase (EC 5.3.3.10), no gene assigned.
- H+ + 5-Carboxy-2-oxohept-3-enedioate → CO2 + 2-Hydroxyhepta-2-4-dienedioate in the cytosol. 5 carboxy 2 oxohept 3 enedioate decarboxylation, encoded by WP_073485403.1.

Genes: WP_073479587.1, WP_073485403.1

Subsystem: 4 hydroxyphenylacetate catabolism